EMBL GEMs Lacinutrix jangbogonensis PAMC 27137: Amino acids and related molecules
Organism: Lacinutrix jangbogonensis PAMC 27137
9 reactions and 5 genes.
The model file names no subsystems; reactions are grouped by the subsystem or pathway that their identifiers have in BiGG, VMH, KEGG or MetaCyc, so a group may be only a fragment of its pathway.

- (R)-2,3-Dihydroxy-3-methylpentanoate → H2O + R 2 Oxo 3 methylpentanoate in the cytosol. Dihydroxy acid dehydratase  2 3 dihydroxy 3 methylpentanoate, no gene assigned.
- H2O + L-Isoleucine + Nicotinamide adenine dinucleotide ⇌ H+ + Nicotinamide adenine dinucleotide - reduced + Ammonium + R 2 Oxo 3 methylpentanoate in the cytosol. Isoleucine dehydrogenase (EC 1.4.1.20, 1.4.1.9), encoded by WP_034057597.1.
- L-Glutamine + 5-[(5-phospho-1-deoxyribulos-1-ylamino)methylideneamino]-1-(5-phosphoribosyl)imidazole-4-carboxamide → 5-Amino-1-(5-Phospho-D-ribosyl)imidazole-4-carboxamide + D-erythro-1-(Imidazol-4-yl)glycerol 3-phosphate + L-Glutamate + 2 H+ in the cytosol. Imidazole glycerol 3 phosphate synthase (EC 2.4.2.-, 4.1.3.-, 4.3.2.), encoded by WP_034058966.1.
- H2O + 4-Imidazolone-5-propanoate → N-Formimidoyl-L-glutamate in the cytosol. Imidazolonepropionase (EC 3.5.2, 3.5.2.7), encoded by WP_034059077.1.
- Coenzyme A + Nicotinamide adenine dinucleotide + S Methylmalonate semialdehyde → CO2 + Nicotinamide adenine dinucleotide - reduced + Propanoyl-CoA in the cytosol. Methylmalonate semialdehyde dehydrogenase  acylating, no gene assigned.
- O-Succinyl-L-homoserine + Methanethiol → H+ + L-Methionine + Succinate in the cytosol. O succinylhomoserine lyase  methanethiol (EC 4.2.99.9), no gene assigned.
- Hydrogen peroxide + L-Methionine → H2O + L Methionine S oxide in the cytosol. L methionine S oxide reductase  H2O2, encoded by WP_034058259.1.
- Reduced thioredoxin + L Methionine S oxide → H2O + L-Methionine + Oxidized thioredoxin in the cytosol. L methionine S oxide reductase  trdrd (EC 1.8.4.13, 1.8.4.14), encoded by WP_034058259.1.
- L-Cysteine + H2O → H+ + Hydrogen sulfide + Ammonium + Pyruvate in the cytosol. Tryptophanase  L cysteine (EC 4.4.1.1, 4.4.1.28, 4.4.1.8), encoded by WP_034060643.1.

Genes: WP_034058966.1, WP_034057597.1, WP_034059077.1, WP_034058259.1, WP_034060643.1